Organism: Gossypium laxum. Proteins placed by automatic annotation (unreviewed entries).

Other members. Genes: Golax_016379 (A0A7J8YXP2), Golax_018270 (A0A7J8Z448), Golax_012027 (A0A7J8ZMU7), Golax_022491 (A0A7J9B0G3)

Pathway: polyunsaturated fatty acid biosynthesis (lipid metabolism) in Gossypium laxum.
